trans-Golgi Network Vesicle Budding

Organism: Schizosaccharomyces pombe
Source: Reactome R-SPO-199992; GO: post-Golgi vesicle-mediated transport (GO:0006892)

Inferred computationally, by protein orthology, from the curated human pathway; names of forms and residue numbers follow that pathway's proteins.

References, PMID: 11252894

Parent pathway: Membrane Trafficking
Sub-pathways:
- Lysosome Vesicle Biogenesis

Steps:

(1) trans-Golgi Network Coat Activation
Equation: Arf1-GDP [cytosol] + GTP [cytosol] -> Arf1-GTP [Golgi membrane] + GDP [cytosol]
Catalyst: GBF1 (SPBC211.03c)(1-1859) [Golgi membrane], guanyl-nucleotide exchange factor activity
Where:
  Arf1-GDP = complex of ARF1, GDP
  Arf1-GTP = complex of ARF1, GTP
References, PMID: 8810314, 9614177

Participating genes (sub-pathways included) (8): SPBC211.03c, apl2, apl4, apm1, arf1, chc1, clc1, vas2